A KEGG organism pathway
Organism: Fulvivirga maritima (Prokaryotes > Bacteria > Bacteroidota > Fulvivirga)
The steps and any description are KEGG's general ones. This genome's genes are matched to them by orthology.

[Genes]
* LVD15_01030: HSP90 family protein [K04079]
* htpG (LVD15_07345): molecular chaperone HtpG [K04079]
* LVD15_05150: tRNA-Met [K14230]
* LVD15_17755: tRNA-Ile [K14230]
* LVD15_19895: tRNA-Met [K14230]
* dnaK (LVD15_09725): molecular chaperone DnaK [K04043]
* groL (LVD15_18165): chaperonin GroEL [K04077; EC 5.6.1.7]

The pathway described above: Integrated stress response (ISR) signaling pathway - Fulvivirga maritima
KEGG pathway fmm04156
Class: Cellular Processes > Cell growth and death
